Organism: Paenalkalicoccus suaedae M4U3P1, genome GCF_006965545.2 (Bacilli); 2 of 2 orthologous groups of one pathway present.

- AdhE, Succinate-semialdehyde dehydrogenase (COG1012; EC 1.2.1.16): FLK61_RS03890 (WP_176008220.1, 516 aa), FLK61_RS05975 (WP_176008597.1, 457 aa), FLK61_RS08685 (WP_176009076.1, 483 aa), FLK61_RS14630 (WP_176011257.1, 478 aa), FLK61_RS14760 (WP_176010153.1, 481 aa), FLK61_RS16265 (WP_176010414.1, 482 aa), FLK61_RS19050 (WP_176010922.1, 474 aa), FLK61_RS19765 (WP_176011048.1, 506 aa)
  (1) succinate semialdehyde + NADP(+) + H2O = succinate + NADPH + 2 H(+). (2) succinate semialdehyde + NAD(+) + H2O = succinate + NADH + 2 H(+)
- PutA, Proline dehydrogenase (COG0506; EC 1.5.5.2): FLK61_RS03900 (WP_176008222.1, 301 aa)
  L-proline + a quinone = (S)-1-pyrroline-5-carboxylate + a quinol + H(+)

Pathway or system: Proline degradation.
